Organism: Solanum lycopersicum
Source: MapMan bin assignment (PLAZA 5.0)

Genes assigned to this bin (2):
- LOC101258079 (citrate synthase 3, peroxisomal-like)
- LOC101260902 (citrate synthase, glyoxysomal)

MapMan bin: Lipid metabolism > lipid degradation > fatty acid degradation > glyoxylate cycle > citrate synthase
Identifier: 5.7.3.6.1
Parent bin: Lipid metabolism > lipid degradation > fatty acid degradation > glyoxylate cycle
